# Histidine metabolism - Psychrobacter raelei
KEGG pathway prae00340
Organism: Psychrobacter raelei (Prokaryotes > Bacteria > other Gammaproteobacteria > Psychrobacter)
The steps and any description are KEGG's general ones. This genome's genes are matched to them by orthology.
Only part of this genome's gene assignments is listed here.
Class: Metabolism > Amino acid metabolism

Histidine biosynthesis, PRPP => histidine (module M00026, complete in this genome):
1) 5-Phospho-alpha-D-ribose 1-diphosphate <=> 1-(5-Phospho-D-ribosyl)-ATP. 1-(5-Phospho-D-ribosyl)-ATP + Diphosphate <=> ATP + 5-Phospho-alpha-D-ribose 1-diphosphate (R01071, EC 2.4.2.17). Catalysed by ATP phosphoribosyltransferase: hisG (MN210_03485).
2) 1-(5-Phospho-D-ribosyl)-ATP => Phosphoribosyl-AMP. 1-(5-Phospho-D-ribosyl)-ATP + H2O <=> Phosphoribosyl-AMP + Diphosphate (R04035, EC 3.6.1.31). Catalysed by phosphoribosyl-AMP cyclohydrolase / phosphoribosyl-ATP pyrophosphohydrolase: hisI (MN210_15945).
3) Phosphoribosyl-AMP => 5-(5-Phospho-D-ribosylaminoformimino)-1-(5-phosphoribosyl)-imidazole-4-carboxamide. Phosphoribosyl-AMP + H2O <=> 5-(5-Phospho-D-ribosylaminoformimino)-1-(5-phosphoribosyl)-imidazole-4-carboxamide (R04037, EC 3.5.4.19). Catalysed by phosphoribosyl-AMP cyclohydrolase / phosphoribosyl-ATP pyrophosphohydrolase: hisI.
4) 5-(5-Phospho-D-ribosylaminoformimino)-1-(5-phosphoribosyl)-imidazole-4-carboxamide <=> N-(5'-Phospho-D-1'-ribulosylformimino)-5-amino-1-(5''-phospho-D-ribosyl)-4-imidazolecarboxamide (R04640, EC 5.3.1.16). Catalysed by phosphoribosylformimino-5-aminoimidazole carboxamide ribotide isomerase: hisA (MN210_00670).
5) N-(5'-Phospho-D-1'-ribulosylformimino)-5-amino-1-(5''-phospho-D-ribosyl)-4-imidazolecarboxamide => D-erythro-1-(Imidazol-4-yl)glycerol 3-phosphate. N-(5'-Phospho-D-1'-ribulosylformimino)-5-amino-1-(5''-phospho-D-ribosyl)-4-imidazolecarboxamide + L-Glutamine <=> D-erythro-1-(Imidazol-4-yl)glycerol 3-phosphate + 1-(5'-Phosphoribosyl)-5-amino-4-imidazolecarboxamide + L-Glutamate (R04558, EC 4.3.2.10). Catalysed by imidazole glycerol-phosphate synthase subunit HisF: hisF (MN210_15740); imidazole glycerol-phosphate synthase subunit HisH: hisH (MN210_00425).
6) D-erythro-1-(Imidazol-4-yl)glycerol 3-phosphate => 3-(Imidazol-4-yl)-2-oxopropyl phosphate. D-erythro-1-(Imidazol-4-yl)glycerol 3-phosphate <=> 3-(Imidazol-4-yl)-2-oxopropyl phosphate + H2O (R03457, EC 4.2.1.19). Catalysed by imidazoleglycerol-phosphate dehydratase: hisB (MN210_00420).
7) 3-(Imidazol-4-yl)-2-oxopropyl phosphate <=> L-Histidinol phosphate. L-Histidinol phosphate + 2-Oxoglutarate <=> 3-(Imidazol-4-yl)-2-oxopropyl phosphate + L-Glutamate (R03243, EC 2.6.1.9). Catalysed by histidinol-phosphate aminotransferase: hisC (MN210_03495), hisC (MN210_08695).
8) L-Histidinol phosphate => L-Histidinol. Reaction R03013.
9) L-Histidinol => L-Histidinal. L-Histidinol + NAD+ <=> L-Histidinal + NADH + H+ (R03012, EC 1.1.1.23). Catalysed by histidinol dehydrogenase: hisD (MN210_03490).
10) L-Histidinal => L-Histidine. L-Histidinal + H2O + NAD+ <=> L-Histidine + NADH + H+ (R01163, EC 1.1.1.23). Catalysed by histidinol dehydrogenase: hisD.

Histidine degradation, histidine => N-formiminoglutamate => glutamate (module M00045, complete in this genome):
1) L-Histidine => Urocanate. L-Histidine <=> Urocanate + Ammonia (R01168, EC 4.3.1.3). Catalysed by histidine ammonia-lyase: hutH (MN210_05810).
2) Urocanate => 4-Imidazolone-5-propanoate. 4-Imidazolone-5-propanoate <=> Urocanate + H2O (R02914, EC 4.2.1.49). Catalysed by urocanate hydratase: hutU (MN210_05825).
3) 4-Imidazolone-5-propanoate => N-Formimino-L-glutamate. 4-Imidazolone-5-propanoate + H2O <=> N-Formimino-L-glutamate (R02288, EC 3.5.2.7). Catalysed by imidazolonepropionase: hutI (MN210_05800).
4) N-Formimino-L-glutamate => N-Formyl-L-glutamate. Reaction R02286.
5) N-Formyl-L-glutamate => L-Glutamate. Reaction R00525.
Alternative to steps 4-5: N-Formimino-L-glutamate => L-Glutamate. N-Formimino-L-glutamate + H2O <=> L-Glutamate + Formamide (R02285, EC 3.5.3.8). Catalysed by formiminoglutamase: hutG (MN210_05805).

Further reactions:
L-Glutamate + L-Cysteine => gamma-L-Glutamyl-L-cysteine. ATP + L-Glutamate + L-Cysteine <=> ADP + Orthophosphate + gamma-L-Glutamyl-L-cysteine (R00894, EC 6.3.2.2). Catalysed by glutamate---cysteine ligase: gshA (MN210_00320).
N-Methylhistamine => Methylimidazole acetaldehyde. N-Methylhistamine + H2O + Oxygen <=> Methylimidazole acetaldehyde + Ammonia + Hydrogen peroxide (R04674, EC 1.4.3.4). Catalysed by monoamine oxidase: MN210_16205.

Modules complete in this genome:
Histidine biosynthesis, PRPP => histidine (M00026)
Histidine degradation, histidine => N-formiminoglutamate => glutamate (M00045)
